MapMan bin: RNA processing > RNA modification > tRNA methylation > tRNA guanosine-methyltransferase (TRM10)
Species: Olea europaea
Database: MapMan bin assignment (PLAZA 5.0)
Identifier: 16.5.7.11
Parent bin: RNA processing > RNA modification > tRNA methylation

Genes assigned to this bin (1):
- Oeu025962.1
